A KEGG organism pathway
Organism: Dyadobacter endophyticus (Prokaryotes > Bacteria > Bacteroidota > Dyadobacter)
Derived from the reference map by orthology, which does not show that the pathway is active here.
Only part of this genome's gene assignments is listed here.

[Reaction sequence 1]
Step 1: beta-D-Glucose 6-phosphate => D-Glucono-1,5-lactone 6-phosphate. beta-D-Glucose 6-phosphate + NADP+ <=> D-Glucono-1,5-lactone 6-phosphate + NADPH + H+ (R02736, EC 1.1.1.363, 1.1.1.49). Catalysed by glucose-6-phosphate 1-dehydrogenase: zwf (ACN9ML_28985). Alternatively: beta-D-Glucose 6-phosphate + NAD+ <=> D-Glucono-1,5-lactone 6-phosphate + NADH + H+ (R10907, EC 1.1.1.363). Catalysed by glucose-6-phosphate 1-dehydrogenase: zwf.
Step 2: D-Glucono-1,5-lactone 6-phosphate => 6-Phospho-D-gluconate. D-Glucono-1,5-lactone 6-phosphate + H2O <=> 6-Phospho-D-gluconate (R02035, EC 3.1.1.31). Catalysed by 6-phosphogluconolactonase: pgl (ACN9ML_28990).
Step 3: 6-Phospho-D-gluconate => D-Ribulose 5-phosphate. 6-Phospho-D-gluconate + NADP+ <=> D-Ribulose 5-phosphate + CO2 + NADPH + H+ (R01528, EC 1.1.1.44). Catalysed by 6-phosphogluconate dehydrogenase: gndA (ACN9ML_28980). Alternatively: 6-Phospho-D-gluconate + NAD+ <=> D-Ribulose 5-phosphate + CO2 + NADH + H+ (R10221, EC 1.1.1.343). Catalysed by 6-phosphogluconate dehydrogenase: gndA.

[Reaction sequence 2 (genes listed for only part of it)]
Step 1: D-Fructose 6-phosphate + D-Glyceraldehyde 3-phosphate <=> D-Erythrose 4-phosphate + D-Xylulose 5-phosphate (R01067, EC 2.2.1.1). Catalysed by transketolase: ACN9ML_12960, ACN9ML_17005, ACN9ML_17010, ACN9ML_28680.
Step 2: D-Erythrose 4-phosphate + D-Fructose 6-phosphate <=> Sedoheptulose 7-phosphate + D-Glyceraldehyde 3-phosphate. Sedoheptulose 7-phosphate + D-Glyceraldehyde 3-phosphate <=> D-Erythrose 4-phosphate + D-Fructose 6-phosphate (R08575, EC 2.2.1.2). Catalysed by transaldolase: fsa (ACN9ML_28385).
Step 3: Sedoheptulose 7-phosphate + D-Glyceraldehyde 3-phosphate <=> D-Ribose 5-phosphate + D-Xylulose 5-phosphate (R01641, EC 2.2.1.1). Catalysed by transketolase: ACN9ML_12960, ACN9ML_17005, ACN9ML_17010, ACN9ML_28680.
Step 4: D-Xylulose 5-phosphate <=> D-Ribulose 5-phosphate. Reaction R01529.
Step 5: D-Ribulose 5-phosphate <=> D-Ribose 5-phosphate. D-Ribose 5-phosphate <=> D-Ribulose 5-phosphate (R01056, EC 5.3.1.6). Catalysed by ribose 5-phosphate isomerase A: rpiA (ACN9ML_13295); ribose 5-phosphate isomerase B: rpiB (ACN9ML_27575).

[Reaction sequence 3 (genes listed for only part of it)]
Step 1: beta-D-Glucose 6-phosphate => D-Glucono-1,5-lactone 6-phosphate. Reaction R02736 (zwf), as in step 1 of reaction sequence 1. Alternatively: Reaction R10907 (zwf), as in step 1 of reaction sequence 1.
Step 2: D-Glucono-1,5-lactone 6-phosphate => 6-Phospho-D-gluconate. Reaction R02035 (pgl), as in step 2 of reaction sequence 1.
Step 3: 6-Phospho-D-gluconate => D-Ribulose 5-phosphate. Reaction R01528 (gndA), as in step 3 of reaction sequence 1. Alternatively: Reaction R10221 (gndA), as in step 3 of reaction sequence 1.
Step 4: D-Ribulose 5-phosphate <=> D-Xylulose 5-phosphate. Reaction R01529.
Step 5: From the product of step 3: D-Ribulose 5-phosphate <=> D-Ribose 5-phosphate. Reaction R01056 (rpiA, rpiB), as in step 5 of reaction sequence 2.
Step 6: D-Ribose 5-phosphate + D-Xylulose 5-phosphate <=> Sedoheptulose 7-phosphate + D-Glyceraldehyde 3-phosphate. Reaction R01641 (ACN9ML_12960, ACN9ML_17005, ACN9ML_17010, ACN9ML_28680), as in step 3 of reaction sequence 2.
Step 7: Sedoheptulose 7-phosphate + D-Glyceraldehyde 3-phosphate <=> D-Erythrose 4-phosphate + D-Fructose 6-phosphate. Reaction R08575 (fsa), as in step 2 of reaction sequence 2.
Step 8: D-Erythrose 4-phosphate + D-Xylulose 5-phosphate <=> D-Fructose 6-phosphate + D-Glyceraldehyde 3-phosphate. Reaction R01067 (ACN9ML_12960, ACN9ML_17005, ACN9ML_17010, ACN9ML_28680), as in step 1 of reaction sequence 2.
Step 9: D-Fructose 6-phosphate <=> alpha-D-Glucose 6-phosphate. alpha-D-Glucose 6-phosphate <=> D-Fructose 6-phosphate (R13199, EC 5.3.1.9). Catalysed by glucose-6-phosphate isomerase: pgi (ACN9ML_07380).
Step 10: alpha-D-Glucose 6-phosphate <=> beta-D-Glucose 6-phosphate (R02739, EC 5.3.1.9). Catalysed by glucose-6-phosphate isomerase: pgi.

[Further reactions]
* D-Fructose 6-phosphate => D-Fructose 1,6-bisphosphate. ATP + D-Fructose 6-phosphate <=> ADP + D-Fructose 1,6-bisphosphate (R00756, EC 2.7.1.11). Catalysed by 6-phosphofructokinase 1: pfkA (ACN9ML_18065).
* D-Fructose 1,6-bisphosphate => D-Fructose 6-phosphate. D-Fructose 1,6-bisphosphate + H2O <=> D-Fructose 6-phosphate + Orthophosphate (R00762, EC 3.1.3.11). Catalysed by fructose-1,6-bisphosphatase I: fbp (ACN9ML_23455).
* alpha-D-Glucose 6-phosphate <=> beta-D-Fructose 6-phosphate (R02740, EC 5.3.1.9). Catalysed by glucose-6-phosphate isomerase: pgi.
* D-Ribose <=> D-Ribose 5-phosphate. ATP + D-Ribose <=> ADP + D-Ribose 5-phosphate (R01051, EC 2.7.1.15). Catalysed by ribokinase: rbsK (ACN9ML_12110).
* 2-Deoxy-D-ribose 5-phosphate <=> D-Glyceraldehyde 3-phosphate. 2-Deoxy-D-ribose 5-phosphate <=> D-Glyceraldehyde 3-phosphate + Acetaldehyde (R01066, EC 4.1.2.4). Catalysed by deoxyribose-phosphate aldolase: deoC (ACN9ML_22740).
* Deoxyribose <=> 2-Deoxy-D-ribose 5-phosphate. 2-Deoxy-D-ribose 5-phosphate + ADP <=> Deoxyribose + ATP (R02750, EC 2.7.1.15). Catalysed by ribokinase: rbsK.

This pathway is Pentose phosphate pathway - Dyadobacter endophyticus.
KEGG pathway dend00030
Class: Metabolism > Carbohydrate metabolism

[Modules complete in this genome]
* Pentose phosphate pathway, oxidative phase, glucose-6P => ribulose-5P (M00006)
* Pentose phosphate pathway, non-oxidative phase, fructose-6P => ribose-5P (M00007)
